EMBL GEMs Mycoplasma iners ATCC 19705: Membrane Lipid Metabolism
Organism: Mycoplasma iners ATCC 19705
15 reactions.
The model file names no subsystems; reactions are grouped by the subsystem or pathway that their identifiers have in BiGG, VMH, KEGG or MetaCyc, so a group may be only a fragment of its pathway.

reaction | equation | compartment | EC | gene rule | PMID
ACACT1r: Acetyl-CoA C-acetyltransferase | 2 Acetyl-CoA <-> Acetoacetyl-CoA + CoA | cytosol | 2.3.1.9 | - | -
ACCOAC: Acetyl-CoA carboxylase | Acetyl-CoA + ATP + Bicarbonate -> ADP + H+ + Malonyl-CoA + Phosphate | cytosol | 6.4.1.2 | - | -
MCOATA: Malonyl-CoA-ACP transacylase | Acyl carrier protein + Malonyl-CoA <-> CoA + Malonyl-[acyl-carrier protein] | cytosol | 2.3.1.86 | - | -
C120SN: Fatty acid biosynthesis (n-C12:0) | Acetoacetyl-ACP + 14 H+ + 4 Malonyl-[acyl-carrier protein] + 10 NADPH -> 4 Acyl carrier protein + 4 CO2 + Dodecanoyl-ACP (n-C12:0ACP) + 5 H2O + 10 NADP+ | cytosol | - | - | -
KAS16: 3-hydroxy-myristoyl-ACP synthesis | Dodecanoyl-ACP (n-C12:0ACP) + 2 H+ + Malonyl-[acyl-carrier protein] + NADPH -> (R)-3-Hydroxytetradecanoyl-[acyl-carrier protein] + Acyl carrier protein + CO2 + NADP+ | cytosol | - | - | -
C140SN: Fatty acid biosynthesis (n-C14:0) | Acetoacetyl-ACP + 17 H+ + 5 Malonyl-[acyl-carrier protein] + 12 NADPH -> 5 Acyl carrier protein + 5 CO2 + 6 H2O + Myristoyl-ACP (n-C14:0ACP) + 12 NADP+ | cytosol | - | - | -
C141SN: Fatty acid biosynthesis (n-C14:1) | Acetoacetyl-ACP + 16 H+ + 5 Malonyl-[acyl-carrier protein] + 11 NADPH -> 5 Acyl carrier protein + 5 CO2 + 6 H2O + 11 NADP+ + Cis-tetradec-7-enoyl-[acyl-carrier protein] (n-C14:1) | cytosol | - | - | -
KAS15: Beta-ketoacyl-ACP synthase (2) | Acetyl-CoA + H+ + Malonyl-[acyl-carrier protein] -> Acetoacetyl-ACP + CO2 + CoA | cytosol | 2.3.1.180 | - | -
ACOAD7f: Acyl-CoA dehydrogenase (hexadecanoyl-CoA) | FAD + Palmitoyl-CoA (n-C16:0CoA) <-> FADH2 + Trans-Hexadec-2-enoyl-CoA | cytosol | 1.3.99.3 | - | -
CTECOAI7: 3-cis-2-trans-enoyl-CoA isomerase | Hexadecenoyl-CoA (n-C16:1CoA) <-> Trans-Hexadec-2-enoyl-CoA | cytosol | 5.3.3.8 | - | -
ACOAD8f: Acyl-CoA dehydrogenase (octadecanoyl-CoA) | FAD + Stearoyl-CoA (n-C18:0CoA) <-> FADH2 + Trans-Octadec-2-enoyl-CoA | cytosol | - | - | -
CTECOAI8: 3-cis-2-trans-enoyl-CoA isomerase | Octadecenoyl-CoA (n-C18:1CoA) <-> Trans-Octadec-2-enoyl-CoA | cytosol | 5.3.3.8 | - | -
CTECOAI6: 3-cis-2-trans-enoyl-CoA isomerase | Tetradecenoyl-CoA (n-C14:1CoA) <-> Trans-Tetradec-2-enoyl-CoA | cytosol | 5.3.3.8 | - | -
ECOAH6: 3-hydroxyacyl-CoA dehydratase (3-hydroxytetradecanoyl-CoA) | (S)-3-Hydroxytetradecanoyl-CoA <-> H2O + Trans-Tetradec-2-enoyl-CoA | cytosol | 4.2.1.74 | - | -
HACD6: 3-hydroxyacyl-CoA dehydrogenase (3-oxotetradecanoyl-CoA) | 3-Oxotetradecanoyl-CoA + H+ + NADH <-> (S)-3-Hydroxytetradecanoyl-CoA + NAD+ | cytosol | 1.1.1.35 | - | -